Organism: Musa acuminata
Source: MapMan bin assignment (PLAZA 5.0)

Genes assigned to this bin (48):
Ma08_g16670 Ma06_g29190 Ma05_g27290 Ma02_g14830 Ma02_g02250 Ma08_g21050 Ma10_g25500 Ma02_g12540 Ma07_g01160 Ma05_g03160 Ma04_g39370 Ma02_g22940 Ma07_g02720 Ma01_g23030 Ma06_g38380 Ma06_g04400 Ma11_g01700 Ma03_g17300 Ma10_g06690 Ma07_g00480 Ma04_g38090 Ma04_g33780 Ma11_g03020 Ma07_g22520 Ma06_g15900
Ma07_g26820 Ma07_g24470 Ma08_g00080 Ma08_g11750 Ma03_g03350 Ma05_g02450 Ma10_g12010 Ma01_g12120 Ma04_g29470 Ma06_g01380 Ma10_g14460 Ma06_g09570 Ma02_g24320 Ma07_g13870 Ma05_g06430 Ma04_g00480 Ma03_g32580 Ma10_g10740 Ma11_g14160 Ma07_g19270 Ma03_g12050 Ma11_g15890 Ma06_g19230

MapMan bin: RNA biosynthesis > transcriptional regulation > transcription factor (TCP)
Identifier: 15.5.19
Parent bin: RNA biosynthesis > transcriptional regulation
